Organism: Cyanidioschyzon merolae
Source: MapMan bin assignment (Mercator4 X4, Ensembl Plants 39)

Genes assigned to this bin (1):
- CYME_CMT048C (probable de-N-glycosylation enzyme Png1p)

MapMan bin: Protein degradation > ER-associated protein degradation (ERAD) machinery > PNG1 peptide:N-glycanase
Identifier: 19.1.10
Parent bin: Protein degradation > ER-associated protein degradation (ERAD) machinery
